sucrose biosynthesis II

Organism: Eutrema salsugineum
Source: EsalsugineumCyc enzyme list, placed on PMN pathways by enzyme name (computationally predicted pathway/genome database)

Identifier: PWY-7238
Synonyms: sucrose biosynthesis II (from starch degradation intermediates); sucrose biosynthesis II (plant cytosol)
Pathway class: Sucrose Biosynthesis
Linked pathways: maltose -> TRANS-RXN-239 -> starch degradation II; D-glucopyranose -> starch degradation II -> glucose [in] => glucose [out]
Expected taxonomic range: Viridiplantae
Evidence in the reference record: experimental
References: PMID 16661543, 17080591, 20696445, 14996213, 23393426, 16640603, 16980562

Summary (from the reference record of this pathway):
General Background Sucrose is an important disaccharide in plants and plays a major role in moving carbon through the plant via the phloem from "source" tissues such as photosynthesizing leaves to "sink" tissues such as roots [PMID 23393426]. In the light, triose phosphate, the product of photosynthetic carbon fixation, is transported from the chloroplast into the cytoplasm where it is transformed to hexose phosphate by enzymes of the gluconeogenesis pathway. These hexoses are then used in sucrose biosynthesis. However, as shown in this pathway, sucrose is also produced from the degradation of starch reserves using maltose and β-D-glucopyranose exported from the chloroplast [PMID 23393426]. About This Pathway During starch breakdown in the chloroplast, maltose and β-D-glucopyranose are liberated through a cascade of different enzymatic reactions. maltose can then be transported to the cytosol via MEX1 while β-D-glucopyranose can be transported by pGlcT. In the cytosol, the maltose is used by DPE2 to attach glucosyl units to the poorly defined class of compounds referred to as Soluble HeteroGlycans (SHG). This liberates one glucose directly, but PHS2 can also liberate the deposited glucose from SHG in the form of α-D-glucopyranose 1-phosphate [PMID 16980562, 23393426, 16640603]. This can then be used in a series of reactions shared with the other sucrose biosynthesis pathway. Namely, α-D-glucopyranose 1-phosphate can be converted to UDP-α-D-glucose and then sucrose via a sucrose 6F-phosphate intermediate. Meanwhile, the β-D-glucopyranose derived from starch degradation can be converted to β-D-glucose 6-phosphate vias the activity of cytosolic hexokinase. This product can also then be funneled toward the production of α-D-glucopyranose 1-phosphate via the activity of a phosphoglucomutase. There is another enzyme that can form sucrose - EC 2.4.1.13, sucrose synthase. However, the name of this latter enzyme is misleading, since it has been shown that under most physiological conditions it catalyzes a sucrose cleavage reaction, and is thus involved in sucrose degradation (see sucrose degradation II (sucrose synthase)).

Steps:
1. a plant soluble heteroglycan + maltose <=> a plant soluble heteroglycan + D-glucopyranose (EC 2.4.1.25; RXN-14354)
   no enzyme is linked to this step in the database
2. D-glucopyranose + ATP => D-glucopyranose 6-phosphate + ADP + H+ (EC 2.7.1.1, 2.7.1.2; GLUCOKIN-RXN)
   enzyme: glucokinase, encoded by THHALV10027262M.G
   enzyme: hexokinase, encoded by THHALV10020562M.G, THHALV10025101M.G, THHALV10025004M.G, THHALV10011415M.G, THHALV10011426M.G, THHALV10001968M.G
3. D-glucopyranose 6-phosphate <=> α-D-glucopyranose 1-phosphate (EC 5.4.2.2; PHOSPHOGLUCMUT-RXN)
   enzyme: phosphoglucomutase, encoded by THHALV10018328M.G, THHALV10012819M.G, THHALV10012968M.G, THHALV10007178M.G, THHALV10018305M.G
4. a plant soluble heteroglycan + phosphate => a plant soluble heteroglycan + α-D-glucopyranose 1-phosphate (EC 2.4.1.1; RXN-14353)
   no enzyme is linked to this step in the database
   follows step 1
5. α-D-glucopyranose 1-phosphate + UTP + H+ <=> UDP-α-D-glucose + diphosphate (EC 2.7.7.64, 2.7.7.9; GLUC1PURIDYLTRANS-RXN)
   no enzyme is linked to this step in the database
   follows step 3
6. α-D-glucose 6-phosphate <=> β-D-fructofuranose 6-phosphate (EC 5.3.1.9; PGLUCISOM-RXN)
   enzyme: glucose-6-phosphate isomerase, encoded by THHALV10024695M.G, THHALV10003173M.G
   follows step 2
7. UDP-α-D-glucose + β-D-fructofuranose 6-phosphate => sucrose 6F-phosphate + UDP + H+ (EC 2.4.1.14; SUCROSE-PHOSPHATE-SYNTHASE-RXN)
   enzyme: sucrose phosphate synthase, encoded by THHALV10012540M.G, THHALV10006639M.G, THHALV10028384M.G, THHALV10012643M.G
   follows step 5
8. sucrose 6F-phosphate + H2O => sucrose + phosphate (EC 3.1.3.24; SUCROSE-PHOSPHATASE-RXN)
   enzyme: sucrose phosphate phosphatase, encoded by THHALV10011514M.G, THHALV10010361M.G, THHALV10023476M.G, THHALV10010402M.G, THHALV10016712M.G

Genes (23): THHALV10027262M.G, THHALV10020562M.G, THHALV10025101M.G, THHALV10025004M.G, THHALV10011415M.G, THHALV10011426M.G, THHALV10001968M.G, THHALV10018328M.G, THHALV10012819M.G, THHALV10012968M.G, THHALV10007178M.G, THHALV10018305M.G, THHALV10024695M.G, THHALV10003173M.G, THHALV10012540M.G, THHALV10006639M.G, THHALV10028384M.G, THHALV10012643M.G, THHALV10011514M.G, THHALV10010361M.G, THHALV10023476M.G, THHALV10010402M.G, THHALV10016712M.G
